# Lipid metabolism > sphingolipid biosynthesis > sphingobase hydroxylase (SBH)

Organism: Cucumis sativus L.
Source: MapMan bin assignment (PLAZA 5.0)

Genes assigned to this bin (2):
- CsaV3_5G032610
- CsaV3_2G010670

Identifier: 5.4.4
Parent bin: Lipid metabolism > sphingolipid biosynthesis
